Biosynthesis of various other secondary metabolites - Enterobacter hormaechei subsp. hormaechei
KEGG pathway eclz00997
Organism: Enterobacter hormaechei subsp. hormaechei (Prokaryotes > Bacteria > Enterobacteria > Enterobacter)
Derived from the reference map by orthology, which does not show that the pathway is active here.
Class: Metabolism > Biosynthesis of other secondary metabolites

Reactions:
* L-Lysine => N6-Hydroxy-L-lysine. L-Lysine + Oxygen + NADPH + H+ <=> N6-Hydroxy-L-lysine + NADP+ + H2O (R00448, EC 1.14.13.59). Catalysed by lysine N6-hydroxylase: LI64_13685.
* N6-Hydroxy-L-lysine => N6-Acetyl-N6-hydroxy-L-lysine. Acetyl-CoA + N6-Hydroxy-L-lysine <=> CoA + N6-Acetyl-N6-hydroxy-L-lysine (R03168, EC 2.3.1.102). Catalysed by acetyl CoA:N6-hydroxylysine acetyl transferase: LI64_13675.
* N6-Acetyl-N6-hydroxy-L-lysine => N2-Citryl-N6-acetyl-N6-hydroxy-L-lysine. Citrate + N6-Acetyl-N6-hydroxy-L-lysine + ATP <=> N2-Citryl-N6-acetyl-N6-hydroxy-L-lysine + AMP + Diphosphate (R10090, EC 6.3.2.38). Catalysed by N2-citryl-N6-acetyl-N6-hydroxylysine synthase: LI64_13670.
* N2-Citryl-N6-acetyl-N6-hydroxy-L-lysine => Aerobactin. N2-Citryl-N6-acetyl-N6-hydroxy-L-lysine + N6-Acetyl-N6-hydroxy-L-lysine + ATP <=> Aerobactin + AMP + Diphosphate (R10091, EC 6.3.2.39). Catalysed by aerobactin synthase: LI64_13680.

Compounds on the reference map, across all species:
Pyruvate; Acetyl-CoA; L-Glutamate; 2-Oxoglutarate; Oxaloacetate; L-Alanine; L-Lysine; L-Aspartate; L-Serine; L-Ornithine; L-Tryptophan; L-Phenylalanine; L-Tyrosine; Malonyl-CoA; D-Fructose 6-phosphate; Anthranilate; Isopentenyl diphosphate; 3-Phospho-D-glycerate; Chorismate; D-Erythrose 4-phosphate; Geranylgeranyl diphosphate; L-Aspartate 4-semialdehyde; trans,trans-Farnesyl diphosphate; D-Ornithine; O-Phospho-L-serine; N6-Hydroxy-L-lysine; L-2,3-Diaminopropanoate; N6-Acetyl-N6-hydroxy-L-lysine; 2-Amino-4-chloro-4-pentenoic acid; Aerobactin; 3-Amino-4-hydroxybenzoate; N2-Citryl-N6-acetyl-N6-hydroxy-L-lysine; 2-Amino-4,5-dihydroxy-6-oxo-7-(phosphooxy)heptanoate; Grixazone B; Cyclooctat-9-en-7-ol; Dihydromonacolin L acid; 3alpha-Hydroxy-3,5-dihydromonacolin L acid; Monacolin L acid; Monacolin J acid; Dihydromonacolin L-[acyl-carrier protein]; (S)-2-Methylbutanoyl-[acp]; Lovastatin acid; N-[(2S)-2-Amino-2-carboxyethyl]-L-glutamate; (2S)-3-(4-Hydroxyphenyl)-2-isocyanopropanoate; (2E)-3-(4-Hydroxyphenyl)-2-isocyanoprop-2-enoate; Cyclooctat-9-ene-5,7-diol; Cyclooctatin; 2-[(L-Alanin-3-ylcarbamoyl)methyl]-2-hydroxybutanedioate; 2-[(2-Aminoethylcarbamoyl)methyl]-2-hydroxybutanedioate; 2-[(L-Alanin-3-ylcarbamoyl)methyl]-3-(2-aminoethylcarbamoyl)-2-hydroxypropanoate; Staphyloferrin B; N5-Citryl-D-ornithine; Staphyloferrin A; 4-Chloro-L-lysine; L-Propargylglycine; gamma-L-Glutamyl-L-propargylglycine; L-gamma-Glutamyl-(3R)-L-beta-ethynylserine; L-beta-Ethynylserine; Cyclo(L-Trp-L-Phe); N-Methyl-cyclo(L-Trp-L-Phe); (-)-Ditryptophenaline; Fumiquinazoline F; Fumiquinazoline F-indoline-2',3'-diol; Fumiquinazoline A; Fumiquinazoline C; Fumiquinazoline D; Paerucumarin

Related pathways:
* Glycolysis / Gluconeogenesis; Citrate cycle (TCA cycle); Alanine, aspartate and glutamate metabolism; Glycine, serine and threonine metabolism; Phenylalanine, tyrosine and tryptophan biosynthesis; Terpenoid backbone biosynthesis
